1-deoxy-D-xylulose 5-phosphate biosynthesis in Rarobacter incanus

Class: Metabolic intermediate biosynthesis. Proteins placed by automatic annotation (unreviewed entries).

Sub-pathway: 1-deoxy-D-xylulose 5-phosphate from D-glyceraldehyde 3-phosphate and pyruvate
Step 1 of 1: 1-deoxy-D-xylulose-5-phosphate synthase (EC 2.2.1.7). Genes: dxs (FB389_0209, A0A542SLS0)
  D-glyceraldehyde 3-phosphate + pyruvate + H(+) = 1-deoxy-D-xylulose 5-phosphate + CO2 [RHEA:12605]
